# Nutrient uptake > nitrogen assimilation > systemic nitrogen signalling > signalling polypeptide (CEP)

Organism: Amborella trichopoda
Source: MapMan bin assignment (PLAZA 5.0)

Genes assigned to this bin (14):
ATR0709G080 ATR0193G029 ATR0676G003 ATR0676G002 ATR0779G002 ATR0709G024 ATR0568G190 ATR0779G003 ATR0193G030 ATR0973G001 ATR0193G026 ATR0193G038 ATR0193G008 ATR0676G004

Identifier: 25.1.1.1
Parent bin: Nutrient uptake > nitrogen assimilation > systemic nitrogen signalling
